Type VIII secretion system in Escherichia coli K-12 sub MG1655

Genome GCF_000005845.2 (Gammaproteobacteria); 4 of 4 orthologous groups present.

- CsgA, Curli fimbriae curlin subunit, CsgA/CsgB family (COG6058): b1041 (NP_415559.1, 151 aa)
- CsgC, Type VIII secretion (curli biogenesis) periplasmic factor CsgC (COG6059): b1043 (NP_415561.1, 110 aa)
- CsgE, Type VIII secretion (curli biogenesis) periplasmic component CsgE (COG6060): b1039 (NP_415557.1, 129 aa)
- CsgF, Type VIII secretion (curli biogenesis) assembly factor CsgF (COG6061): b1038 (NP_415556.1, 138 aa)
